# RNA processing > RNA surveillance > exosome complex > associated co-factor activities > SUPERKILLER (SKI) regulation complex > associated EXO9 interaction GTPase (SKI7)

Organism: Panicum hallii
Source: MapMan bin assignment (PLAZA 5.0)

Genes assigned to this bin (2):
- Pahal.9G196600
- Pahal.7G338600

Identifier: 16.4.1.2.6.4
Parent bin: RNA processing > RNA surveillance > exosome complex > associated co-factor activities > SUPERKILLER (SKI) regulation complex
